Biomass composition in Komagataella phaffii GS115
Subsystem of iMT1026V3 (YeastsModels), a genome-scale metabolic model of Komagataella phaffii GS115. It holds 16 reactions.

1. Phospholipid composition (mmol/mmol) (PHOSPHOLIPIDS)
   0.5066 Phosphatidylcholine, yeast-specific + 0.0246 Phosphatidate, yeast-specific + 0.0645 phosphatidylserine, yeast-specific + 0.0617 phosphatidyl-1D-myo-inositol, yeast-specific + 0.3287 phosphatidylethanolamine, yeast-specific + 0.0138 Cardiolipin, yeast-specific => PHOSPHOLIPID  (cytosol)

2. Aminoacid composition (mmol/g) - Glycerol (PROTEINS_glyc)
   0.7272 L-Glutamine + 0.7272 L-Glutamate + 0.0749 L-Methionine + 0.6103 L-Serine + 0.8071 L-Alanine + 0.4495 L-Aspartate + 0.5811 Glycine + 0.4495 L-Asparagine + 0.4967 L-Arginine + 0.097 L-Tryptophan + 0.2932 L-Phenylalanine + 0.6166 L-Lysine + 0.2054 L-Tyrosine + 0.6189 L-Threonine + 0.032 L-Cysteine + 0.6606 L-Leucine + 0.1909 L-Histidine + 0.5404 L-Valine + 0.4063 L-Proline + 0.4094 L-Isoleucine => Protein  (cytosol)

3. Biomass composition (g/g) (BIOMASS)
   71.98 H2O + 71.98 ATP + 0.062 Lipids + 0.37 Protein + 0.369 Carbohydrates + 0.066 RNA + 0.0013 DNA + Cofactors and small molecules => 71.98 H+ + 71.98 Phosphate + 71.98 ADP + Biomass  (cytosol) Closed in the default model.

4. Biomass composition 80:20 (g/g) (BIOMASS8020)
   104.7 H2O + 104.7 ATP + 0.088 Lipids + 0.349 Protein + 0.359 Carbohydrates + 0.05 RNA + 0.001 DNA + Cofactors and small molecules => 104.7 H+ + 104.7 Phosphate + 104.7 ADP + Biomass  (cytosol) Closed in the default model.

5. Biomass composition 60:40 (g/g) (BIOMASS6040)
   125.65 H2O + 94.71 ATP + 0.065 Lipids + 0.378 Protein + 0.304 Carbohydrates + 0.053 RNA + 0.0015 DNA + Cofactors and small molecules => 94.71 H+ + 94.71 Phosphate + 94.71 ADP + Biomass  (cytosol) Closed in the default model.

6. Biomass composition 40:60 (g/g) (BIOMASS4060)
   21.067 H2O + 125.65 ATP + 0.073 Lipids + 0.427 Protein + 0.291 Carbohydrates + 0.045 RNA + 0.0029 DNA + Cofactors and small molecules => 125.65 H+ + 125.65 Phosphate + 125.65 ADP + Biomass  (cytosol) Closed in the default model.

7. Biomass composition 80:20 (g/g) (BIOMASS8020b)
   69.79 H2O + 69.79 ATP + 0.016 Lipids + 0.385 Protein + 0.388 Carbohydrates + 0.069 RNA + 0.0013 DNA + Cofactors and small molecules => 69.79 H+ + 69.79 Phosphate + 69.79 ADP + Biomass  (cytosol) Closed in the default model.

8. Biomass composition 60:40 (g/g) (BIOMASS6040b)
   90.8 H2O + 90.8 ATP + 0.019 Lipids + 0.421 Protein + 0.371 Carbohydrates + 0.063 RNA + 0.0017 DNA + Cofactors and small molecules => 90.8 H+ + 90.8 Phosphate + 90.8 ADP + Biomass  (cytosol) Closed in the default model.

9. Biomass composition 40:60 (g/g) (BIOMASS4060b)
   89.69 H2O + 89.69 ATP + 0.057 Lipids + 0.368 Protein + 0.33 Carbohydrates + 0.065 RNA + 0.0019 DNA + Cofactors and small molecules => 89.69 H+ + 89.69 Phosphate + 89.69 ADP + Biomass  (cytosol) Closed in the default model.

10. Biomass composition (g/g)- Glycerol (BIOMASS_glyc)
   70.66 H2O + 70.66 ATP + 0.0248 Lipids + 0.4097 Protein + 0.3589 Carbohydrates + 0.0737 RNA + 0.0019 DNA + Cofactors and small molecules => 70.66 H+ + 70.66 Phosphate + 70.66 ADP + Biomass  (cytosol)

11. Biomass composition (g/g)- Methanol (BIOMASS_meoh)
   166.771 H2O + 166.771 ATP + 0.0197 Lipids + 0.5023 Protein + 0.2724 Carbohydrates + 0.0649 RNA + 0.0018 DNA + Cofactors and small molecules => 166.771 H+ + 166.771 Phosphate + 166.771 ADP + Biomass  (cytosol) Closed in the default model.

12. Sterol composition (mmol/mmol)- Glycerol (STEROLS_glyc)
   0.0156 episterol + 0.9261 Ergosterol + 0.0156 fecosterol + 0.0048 Lanosterol + 0.0377 zymosterol => Sterols  (cytosol)

13. Lipid composition (mmol/g)- Glycerol (LIPIDS_glyc)
   0.2312 Phosphatidylcholine, yeast-specific + 0.0156 Phosphatidate, yeast-specific + 1.0022 Average fatty acid + 0.0619 phosphatidylserine, yeast-specific + 0.0564 phosphatidyl-1D-myo-inositol, yeast-specific + 0.1679 phosphatidylethanolamine, yeast-specific + 0.0199 Cardiolipin, yeast-specific + 0.4771 Sterols + 0.0874 Average glyceride + 0.0349 Sphingolipids => Lipids  (cytosol)

14. Lipid composition (mmol/g)- Methanol (LIPIDS_meoh)
   0.1909 Phosphatidylcholine, yeast-specific + 0.0043 Phosphatidate, yeast-specific + 1.6317 Average fatty acid + 0.0556 phosphatidylserine, yeast-specific + 0.0507 phosphatidyl-1D-myo-inositol, yeast-specific + 0.1329 phosphatidylethanolamine, yeast-specific + 0.0183 Cardiolipin, yeast-specific + 0.4026 Sterols + 4e-06 Average glyceride + 0.0349 Sphingolipids => Lipids  (cytosol) Closed in the default model.

15. Aminoacid composition (mmol/g) - Methanol (PROTEINS_meoh)
   0.6083 L-Glutamine + 0.6083 L-Glutamate + 0.0892 L-Methionine + 0.5668 L-Serine + 0.7674 L-Alanine + 0.5356 L-Aspartate + 0.6344 Glycine + 0.5356 L-Asparagine + 0.5053 L-Arginine + 0.081 L-Tryptophan + 0.3099 L-Phenylalanine + 0.6194 L-Lysine + 0.2376 L-Tyrosine + 0.5692 L-Threonine + 0.0357 L-Cysteine + 0.6906 L-Leucine + 0.2242 L-Histidine + 0.5356 L-Valine + 0.4001 L-Proline + 0.4333 L-Isoleucine => Protein  (cytosol) Closed in the default model.

16. Sterol composition (mmol/mmol)- Methanol (STEROLS_meoh)
   0.0306 episterol + 0.8931 Ergosterol + 0.0183 fecosterol + 0.0201 Lanosterol + 0.0376 zymosterol => Sterols  (cytosol) Closed in the default model.